Staphyloxanthin biosynthesis in Aquimarina brevivitae

Class: Carotenoid biosynthesis. Proteins placed by automatic annotation (unreviewed entries).

Other members. Genes: EV197_0371 (A0A4Q7PJS2)
